A KEGG organism pathway
Organism: Luteibacter anthropi (Prokaryotes > Bacteria > other Gammaproteobacteria > Luteibacter)
Projected from a reference pathway through KEGG orthologs, so not all of it need apply to this organism.

## Reactions
- Malonyl-CoA => 3-Hydroxyhexadeca-4,6,8,10,12,14-hexaenoyl-[acp]. 8 Malonyl-CoA + 7 NADPH + 7 H+ + Acyl-carrier protein <=> 3-Hydroxyhexadeca-4,6,8,10,12,14-hexaenoyl-[acp] + 8 CoA + 8 CO2 + 6 H2O + 7 NADP+ (R11435). Catalysed by enediyne polyketide synthase: KR767_19070.
- 3-Hydroxyhexadeca-4,6,8,10,12,14-hexaenoyl-[acp] => 1,3,5,7,9,11,13-Pentadecaheptaene. 3-Hydroxyhexadeca-4,6,8,10,12,14-hexaenoyl-[acp] <=> 1,3,5,7,9,11,13-Pentadecaheptaene + CO2 + Acyl-carrier protein (R11436). Catalysed by enediyne core biosynthesis thioesterase: KR767_19075.

## Other genes on the map
- KR767_19050: DUF1702 family protein [K21161]
- KR767_19060: CRTAC1 family protein [K21162]
- KR767_19065: hypothetical protein [K21163]

Name of this pathway: Biosynthesis of enediyne antibiotics - Luteibacter anthropi
KEGG pathway lanh01059
Class: Metabolism > Metabolism of terpenoids and polyketides
